MapMan bin: Cell cycle organisation > mitosis and meiosis > sister chromatid separation > spindle assembly checkpoint machinery > checkpoint protein (BUB3)
Species: Hordeum vulgare
Database: MapMan bin assignment (PLAZA 5.0)
Identifier: 13.3.4.5.2
Parent bin: Cell cycle organisation > mitosis and meiosis > sister chromatid separation > spindle assembly checkpoint machinery

Genes assigned to this bin (3):
- Horvu_MOREX_2H01G236300
- Horvu_MOREX_4H01G384500
- Horvu_MOREX_5H01G576100
